Pathway: Betalain biosynthesis - Citrus sinensis (Valencia orange)
KEGG pathway cit00965
Organism: Citrus sinensis (Valencia orange) (Eukaryotes > Plants > Eudicots > Rue family)
Genes are placed on KEGG's reference pathway by orthology. The organism may not use every step.
Class: Metabolism > Biosynthesis of other secondary metabolites

Betalains are water-soluble nitrogen-containing pigments that are present in plants belonging to the order Caryophyllales (such as cactus and amaranth families) and in higher fungi. They contain betalamic acid as the chromophore and are classified into two types: betacyanins and betaxanthins. Betacyanins contain a cyclo-DOPA residue and exhibit red/violet coloration, while betaxanthins contain different amino acids or amino side chains and exhibit a yellow/orange coloration. The condensation of betalamic acid with amino acids (including cyclo-DOPA or amines) in plants is a spontaneous reaction, not an enzyme-catalyzed reaction.

Reactions
- 3,4-Dihydroxy-L-phenylalanine => 4,5-seco-Dopa. 3,4-Dihydroxy-L-phenylalanine + Oxygen <=> 4,5-seco-Dopa (R08836, EC 1.13.11.-). Catalysed by 4,5-DOPA dioxygenase extradiol: 102606990, 102612511, 102612815.
- 3,4-Dihydroxy-L-phenylalanine => Dopamine. 3,4-Dihydroxy-L-phenylalanine <=> Dopamine + CO2 (R02080, EC 4.1.1.28). Catalysed by aromatic-L-amino-acid/L-tryptophan decarboxylase: 102607021, 102607468, 102609487, 102609509, 102610100, 102616375, 102628190, 112497549.
